Organism: Rattus norvegicus (translated from human by orthology)
Evidence: text mining, prediction, high-throughput screens or automatic expansion of pathway diagrams; not curated as such by hand

Text-mined or predicted regulation:
Transcription factors without a cited paper, each regulates transcription of [this gene product]: Foxa1, Gata3, Hnf4a, Mitf [PAZAR, DoRothEA confidence D]; Foxj2 [ReMap, DoRothEA confidence D]

Target: Aste1
Identifier: A0A0G2K873